Glycerophospholipid metabolism in Halorubrum saccharovorum

Class: Membrane lipid metabolism. Proteins placed by automatic annotation (unreviewed entries).

Member: sn-glycerol-1-phosphate dehydrogenase (EC 1.1.1.261). Genes: egsA (FK85_08465, A0A081EU19)
  sn-glycerol 1-phosphate + NADP(+) = dihydroxyacetone phosphate + NADPH + H(+) [RHEA:21416]
  sn-glycerol 1-phosphate + NAD(+) = dihydroxyacetone phosphate + NADH + H(+) [RHEA:21412]
